beta-Alanine metabolism - Singulisphaera acidiphila
KEGG pathway saci00410
Organism: Singulisphaera acidiphila (Prokaryotes > Bacteria > Planctomycetota > Singulisphaera)
Projected from a reference pathway through KEGG orthologs, so not all of it need apply to this organism.
Class: Metabolism > Metabolism of other amino acids

[Reactions]
* Propenoyl-CoA <=> 3-Hydroxypropionyl-CoA. 3-Hydroxypropionyl-CoA <=> Propenoyl-CoA + H2O (R03045, EC 4.2.1.17). Catalysed by 3-hydroxyacyl-CoA dehydrogenase / enoyl-CoA hydratase / 3-hydroxybutyryl-CoA epimerase / enoyl-CoA isomerase: Sinac_3405.
* 3-Oxopropanoate => Acetyl-CoA. 3-Oxopropanoate + CoA + NAD+ <=> Acetyl-CoA + CO2 + NADH + H+ (R00705, EC 1.2.1.18, 1.2.1.27). Catalysed by malonate-semialdehyde dehydrogenase (acetylating) / methylmalonate-semialdehyde dehydrogenase: Sinac_4745.
* 3-Oxopropanoate => Acetyl-CoA. 3-Oxopropanoate + CoA + NADP+ <=> Acetyl-CoA + CO2 + NADPH + H+ (R00706, EC 1.2.1.18). Catalysed by malonate-semialdehyde dehydrogenase (acetylating) / methylmalonate-semialdehyde dehydrogenase: Sinac_4745.
* beta-Alanine <=> 3-Oxopropanoate. beta-Alanine + 2-Oxoglutarate <=> 3-Oxopropanoate + L-Glutamate (R00908, EC 2.6.1.19). Catalysed by 4-aminobutyrate aminotransferase: Sinac_6158.
* beta-Alanine => Pantothenate. ATP + (R)-Pantoate + beta-Alanine <=> AMP + Diphosphate + Pantothenate (R02473, EC 6.3.2.1). Catalysed by pantoate--beta-alanine ligase: Sinac_5313.
* L-Aspartate => beta-Alanine. L-Aspartate <=> beta-Alanine + CO2 (R00489, EC 4.1.1.11). Catalysed by aspartate 1-decarboxylase: Sinac_5314; tyrosine decarboxylase / aspartate 1-decarboxylase: Sinac_0199.
* 3-Aminopropanal => beta-Alanine. 3-Aminopropanal + NAD+ + H2O <=> beta-Alanine + NADH + H+ (R00904, EC 1.2.1.3). Catalysed by aldehyde dehydrogenase (NAD+): Sinac_1421, Sinac_6246, Sinac_5995.
* 4-Aminobutyraldehyde => 4-Aminobutanoate. 4-Aminobutyraldehyde + NAD+ + H2O <=> 4-Aminobutanoate + NADH + H+ (R02549, EC 1.2.1.3). Catalysed by aldehyde dehydrogenase (NAD+): Sinac_1421, Sinac_6246, Sinac_5995.
